A KEGG organism pathway
Organism: Corynebacterium occultum (Prokaryotes > Bacteria > Actinomycetota > Corynebacterium)
Derived from the reference map by orthology, which does not show that the pathway is active here.

Interactions and regulation (reference wiring, genes placed by orthology)
  Key: -> activation, -| inhibition, => induced expression, =| repressed expression, --- binding, -+- dissociation, ..> indirect effect, -/- lost interaction, ... state change.
  Orthophosphate is linked to senX3 (relation type not given)
  senX3 -> regX3 (phosphorylation)
  regX3 => pstS2; senX3
  desK -> uhpA3 (phosphorylation)
  mprB -> mprA (phosphorylation)
  mprA => htrA
  mtrB -> mtrA (phosphorylation)
  mtrA => dnaA
  glnD -> glnB

Genes
  pld (COCCU_09925): Phospholipase D precursor [K01113; EC 3.1.3.1]
  senX3 (COCCU_01895): Signal-transduction histidine kinase senX3 [K07768; EC 2.7.13.3]
  regX3 (COCCU_01900): Sensory transduction protein regX3 [K07776]
  pstS2 (COCCU_11510): Phosphate-binding protein PstS 2 precursor [K02040]
  ctaA (COCCU_07670): Heme A synthase [K02259; EC 1.17.99.9]
  mprB (COCCU_04075): Signal transduction histidine-protein kinase/phosphatase MprB [K07653; EC 2.7.13.3]
  mprA (COCCU_04070): Response regulator MprA [K07669]
  htrA (COCCU_04080): Putative serine protease HtrA [K08372; EC 3.4.21.-]
  mtrB (COCCU_03380): Sensor histidine kinase MtrB [K07654; EC 2.7.13.3]
  mtrA (COCCU_03375): DNA-binding response regulator MtrA [K07670]
  dnaA (COCCU_00005): Chromosomal replication initiator protein DnaA [K02313]
  citE1 (COCCU_01030): Citrate lyase subunit beta-like protein [K01644; EC 4.1.3.34]
  citE2 (COCCU_03965): Citrate lyase subunit beta-like protein [K01644; EC 4.1.3.34]
  COCCU_00755: NAD-dependent malic enzyme [K00027; EC 1.1.1.38]
  narG (COCCU_05660): Nitrate reductase alpha subunit [K00370; EC 1.7.5.1, 1.7.99.-]
  narH (COCCU_05655): Respiratory nitrate reductase 1 beta chain [K00371; EC 1.7.5.1, 1.7.99.-]
  narX1 (COCCU_05645): Nitrate reductase-like protein NarX [K00374; EC 1.7.5.1, 1.7.99.-]
  narX2 (COCCU_05650): Nitrate reductase-like protein NarX [K00373]
  desK (COCCU_12480): Sensor histidine kinase DesK [K07778; EC 2.7.13.3]
  uhpA3 (COCCU_12475): Transcriptional regulatory protein UhpA [K07693]
  COCCU_01605: Putative conjugal transfer protein [K02283; EC 7.4.2.8]
  COCCU_01610: Bacterial type II secretion system protein F domain protein [K12510]
  COCCU_01615: Bacterial type II secretion system protein F domain protein [K12511]
  glnD (COCCU_09005): Bifunctional uridylyltransferase/uridylyl-removing enzyme [K00990; EC 2.7.7.59]
  glnB (COCCU_09010): Nitrogen regulatory protein P-II [K04751]
  glnA1 (COCCU_09645): Glutamine synthetase 1 [K01915; EC 6.3.1.2]
  glnA2 (COCCU_09785): putative glutamine synthetase 2 [K01915; EC 6.3.1.2]
  glnA3 (COCCU_14145): Glutamine synthetase [K01915; EC 6.3.1.2]
  thlA (COCCU_01015): Acetyl-CoA acetyltransferase [K00626; EC 2.3.1.9]
  pcaF (COCCU_10690): Beta-ketoadipyl-CoA thiolase [K00626; EC 2.3.1.9]
  fadA (COCCU_14415): 3-ketoacyl-CoA thiolase [K00626; EC 2.3.1.9]
  COCCU_07445: Monocarboxylate 2-oxoacid-binding periplasmic protein precursor [K11688]
  COCCU_07440: Tripartite ATP-independent periplasmic transporter, DctQ component [K11689]
  siaT (COCCU_07435): Sialic acid TRAP transporter permease protein SiaT [K11690]
  crp (COCCU_01550): cAMP receptor protein [K10914]
  etp (COCCU_06635): Low molecular weight protein-tyrosine-phosphatase etp [K25307; EC 3.1.3.48]
  ptpA (COCCU_09845): putative low molecular weight protein-tyrosine-phosphatase [K25307; EC 3.1.3.48]
  wecB (COCCU_12830): UDP-N-acetylglucosamine 2-epimerase [K01791; EC 5.1.3.14]
  wbpA (COCCU_12835): UDP-N-acetyl-D-glucosamine 6-dehydrogenase [K02472; EC 1.1.1.336]

Name of this pathway: Two-component system - Corynebacterium occultum
KEGG pathway cok02020
Class: Environmental Information Processing > Signal transduction
